A KEGG organism pathway
Organism: Tremella mesenterica (Eukaryotes > Fungi > Basidiomycetes > Tremellomycetes)
Derived from the reference map by orthology, which does not show that the pathway is active here.

[Reaction sequence 1]
(1) Pyruvate + Thiamin diphosphate => 2-(alpha-Hydroxyethyl)thiamine diphosphate. Pyruvate + Thiamin diphosphate <=> 2-(alpha-Hydroxyethyl)thiamine diphosphate + CO2 (R00014, EC 1.2.4.1). Catalysed by pyruvate dehydrogenase E1 component subunit alpha: TREMEDRAFT_44393; pyruvate dehydrogenase E1 component subunit beta: TREMEDRAFT_73309.
(2) 2-(alpha-Hydroxyethyl)thiamine diphosphate + Enzyme N6-(lipoyl)lysine <=> [Dihydrolipoyllysine-residue acetyltransferase] S-acetyldihydrolipoyllysine + Thiamin diphosphate (R03270, EC 1.2.4.1). Catalysed by pyruvate dehydrogenase E1 component subunit alpha: TREMEDRAFT_44393; pyruvate dehydrogenase E1 component subunit beta: TREMEDRAFT_73309.
(3) [Dihydrolipoyllysine-residue acetyltransferase] S-acetyldihydrolipoyllysine <=> Acetyl-CoA + Enzyme N6-(dihydrolipoyl)lysine. Acetyl-CoA + Enzyme N6-(dihydrolipoyl)lysine <=> CoA + [Dihydrolipoyllysine-residue acetyltransferase] S-acetyldihydrolipoyllysine (R02569, EC 2.3.1.12). Catalysed by pyruvate dehydrogenase E2 component (dihydrolipoyllysine-residue acetyltransferase): TREMEDRAFT_74672.
- Alternative to steps 1-3: Pyruvate => Acetyl-CoA. Pyruvate + CoA + NAD+ <=> Acetyl-CoA + CO2 + NADH + H+ (R00209, EC 1.2.1.104). Catalysed by pyruvate dehydrogenase E1 component subunit alpha: TREMEDRAFT_44393; pyruvate dehydrogenase E1 component subunit beta: TREMEDRAFT_73309; dihydrolipoyl dehydrogenase: TREMEDRAFT_39666; pyruvate dehydrogenase E2 component (dihydrolipoyllysine-residue acetyltransferase): TREMEDRAFT_74672.
(4) Enzyme N6-(dihydrolipoyl)lysine <=> Enzyme N6-(lipoyl)lysine. Enzyme N6-(dihydrolipoyl)lysine + NAD+ <=> Enzyme N6-(lipoyl)lysine + NADH + H+ (R07618, EC 1.8.1.4). Catalysed by dihydrolipoyl dehydrogenase: TREMEDRAFT_39666.

[Further reactions]
- (S)-Malate <=> Pyruvate + CO2. (S)-Malate + NADP+ <=> Pyruvate + CO2 + NADPH + H+ (R00216, EC 1.1.1.40). Catalysed by malate dehydrogenase (oxaloacetate-decarboxylating)(NADP+): TREMEDRAFT_45110.
- Acetyl phosphate <=> Acetate. ATP + Acetate <=> ADP + Acetyl phosphate (R00315, EC 2.7.2.1). Catalysed by acetate kinase: TREMEDRAFT_42503.
- Oxaloacetate <=> (S)-Malate. (S)-Malate + NAD+ <=> Oxaloacetate + NADH + H+ (R00342, EC 1.1.1.37). Catalysed by malate dehydrogenase: TREMEDRAFT_42859, TREMEDRAFT_73330.
- Phosphoenolpyruvate => Pyruvate. ATP + Pyruvate <=> ADP + Phosphoenolpyruvate (R00200, EC 2.7.1.40). Catalysed by pyruvate kinase: TREMEDRAFT_38747.
- Acetate <=> Acetyl adenylate. ATP + Acetate <=> Diphosphate + Acetyl adenylate (R00316, EC 6.2.1.1). Catalysed by acetyl-CoA synthetase: TREMEDRAFT_45054.
- Acetyl adenylate <=> Acetyl-CoA. Acetyl adenylate + CoA <=> AMP + Acetyl-CoA (R00236, EC 6.2.1.1). Catalysed by acetyl-CoA synthetase: TREMEDRAFT_45054.
- Acetyl-CoA => Acetoacetyl-CoA. 2 Acetyl-CoA <=> CoA + Acetoacetyl-CoA (R00238, EC 2.3.1.9). Catalysed by acetyl-CoA C-acetyltransferase: TREMEDRAFT_56063.
- Acetyl-CoA => (R)-2-Hydroxybutane-1,2,4-tricarboxylate. Acetyl-CoA + H2O + 2-Oxoglutarate <=> (R)-2-Hydroxybutane-1,2,4-tricarboxylate + CoA (R00271, EC 2.3.3.14). Catalysed by homocitrate synthase: TREMEDRAFT_44559.
- Acetyl-CoA => (S)-Malate. (S)-Malate + CoA <=> Acetyl-CoA + H2O + Glyoxylate (R00472, EC 2.3.3.9). Catalysed by malate synthase: TREMEDRAFT_42144.
- (S)-Malate <=> Pyruvate. (S)-Malate + NAD+ <=> Pyruvate + CO2 + NADH + H+ (R00214, EC 1.1.1.38). Catalysed by malate dehydrogenase (oxaloacetate-decarboxylating): TREMEDRAFT_26178.
- Pyruvate => Oxaloacetate. ATP + Pyruvate + HCO3- <=> ADP + Orthophosphate + Oxaloacetate (R00344, EC 6.4.1.1). Catalysed by pyruvate carboxylase: TREMEDRAFT_45883.
- Acetyl-CoA => Malonyl-CoA. ATP + Acetyl-CoA + HCO3- <=> ADP + Orthophosphate + Malonyl-CoA (R00742, EC 6.4.1.2). Catalysed by acetyl-CoA carboxylase / biotin carboxylase 1: TREMEDRAFT_40657.
- Acetyl-CoA => alpha-Isopropylmalate. alpha-Isopropylmalate + CoA <=> Acetyl-CoA + 3-Methyl-2-oxobutanoic acid + H2O (R01213, EC 2.3.3.13). Catalysed by 2-isopropylmalate synthase: TREMEDRAFT_44350.
- (R)-Lactate => Pyruvate. (R)-Lactate + 2 Ferricytochrome c <=> Pyruvate + 2 Ferrocytochrome c + 2 H+ (R00197, EC 1.1.2.4). Catalysed by D-lactate dehydrogenase (cytochrome): TREMEDRAFT_41215.
- Pyruvate => (R)-Lactate. Pyruvate + (R)-2-Hydroxyglutarate <=> (R)-Lactate + 2-Oxoglutarate (R11593, EC 1.1.99.40). Catalysed by (R)-2-hydroxyglutarate---pyruvate transhydrogenase: TREMEDRAFT_44101.
- Oxaloacetate <=> Phosphoenolpyruvate. ATP + Oxaloacetate <=> ADP + Phosphoenolpyruvate + CO2 (R00341, EC 4.1.1.49). Catalysed by phosphoenolpyruvate carboxykinase (ATP): TREMEDRAFT_41495.
- Phosphoenolpyruvate => Pyruvate. Nucleoside triphosphate + Pyruvate <=> NDP + Phosphoenolpyruvate (R02320, EC 2.7.1.40). Catalysed by pyruvate kinase: TREMEDRAFT_38747.
- (S)-Malate <=> Fumarate. (S)-Malate <=> Fumarate + H2O (R01082, EC 4.2.1.2). Catalysed by fumarate hydratase, class II: TREMEDRAFT_44268.
- (S)-Lactate => Pyruvate. (S)-Lactate + 2 Ferricytochrome c <=> Pyruvate + 2 Ferrocytochrome c + 2 H+ (R00196, EC 1.1.2.3). Catalysed by L-lactate dehydrogenase (cytochrome): TREMEDRAFT_28420, TREMEDRAFT_29157.
- Ethanol <=> Acetaldehyde. Ethanol + NADP+ <=> Acetaldehyde + NADPH + H+ (R00746, EC 1.1.1.2). Catalysed by alcohol dehydrogenase (NADP+): TREMEDRAFT_59048.
- Acetaldehyde <=> Acetate. Acetaldehyde + NAD+ + H2O <=> Acetate + NADH + H+ (R00710, EC 1.2.1.3). Catalysed by aldehyde dehydrogenase (NAD+): TREMEDRAFT_34131, TREMEDRAFT_64862, TREMEDRAFT_68634; aldehyde dehydrogenase family 7 member A1: TREMEDRAFT_61600.
- Ethanol <=> Acetaldehyde. Ethanol + NAD+ <=> Acetaldehyde + NADH + H+ (R00754, EC 1.1.1.1). Catalysed by S-(hydroxymethyl)glutathione dehydrogenase / alcohol dehydrogenase: TREMEDRAFT_70233; alcohol dehydrogenase, propanol-preferring: TREMEDRAFT_57311.
- (R)-S-Lactoylglutathione => (R)-Lactate. (R)-S-Lactoylglutathione + H2O <=> Glutathione + (R)-Lactate (R01736, EC 3.1.2.6). Catalysed by hydroxyacylglutathione hydrolase: TREMEDRAFT_25740.
- (R)-Lactaldehyde <=> Methylglyoxal. (R)-Lactaldehyde + NAD+ <=> Methylglyoxal + NADH + H+ (R02527, EC 1.1.1.79). Catalysed by glyoxylate/hydroxypyruvate reductase: TREMEDRAFT_66924.
- (R)-S-Lactoylglutathione <=> Methylglyoxal. (R)-S-Lactoylglutathione <=> Glutathione + Methylglyoxal (R02530, EC 4.4.1.5). Catalysed by lactoylglutathione lyase: TREMEDRAFT_41499.

[Compounds on the reference map, across all species]
Pyruvate; Acetyl-CoA; Acetate; Oxaloacetate; Succinate; Formate; Thiamin diphosphate; Phosphoenolpyruvate; Malonyl-CoA; Acetaldehyde; Fumarate; (S)-Malate; (S)-Lactate; Acetyl phosphate; (R)-Lactate; Acetoacetyl-CoA; (S)-Lactaldehyde; Ethanol; Methylglyoxal; (R)-Lactaldehyde; (R)-2-Hydroxybutane-1,2,4-tricarboxylate; (R)-2-Ethylmalate; alpha-Isopropylmalate; Acetylenedicarboxylate; (R)-S-Lactoylglutathione; 2-Hydroxyethylenedicarboxylate; 2-(alpha-Hydroxyethyl)thiamine diphosphate; Acetyl adenylate; 2-Propylmalate; Enzyme N6-(lipoyl)lysine; Enzyme N6-(dihydrolipoyl)lysine; [Dihydrolipoyllysine-residue acetyltransferase] S-acetyldihydrolipoyllysine

The pathway described above: Pyruvate metabolism - Tremella mesenterica
KEGG pathway tms00620
Class: Metabolism > Carbohydrate metabolism

[Modules complete in this genome]
- Pyruvate oxidation, pyruvate => acetyl-CoA (M00307)

[Related pathways]
- Glycolysis / Gluconeogenesis; Citrate cycle (TCA cycle); Fatty acid biosynthesis; Alanine, aspartate and glutamate metabolism; Glycine, serine and threonine metabolism; Valine, leucine and isoleucine biosynthesis; Lysine biosynthesis; Glyoxylate and dicarboxylate metabolism; Propanoate metabolism; Butanoate metabolism; Nicotinate and nicotinamide metabolism
